# Flagellar assembly - Streptomyces cavourensis
KEGG pathway scav02040
Organism: Streptomyces cavourensis (Prokaryotes > Bacteria > Actinomycetota > Streptomyces)
Projected from a reference pathway through KEGG orthologs, so not all of it need apply to this organism.
Class: Cellular Processes > Cell motility

## Genes
* CVT27_08855: RNA polymerase subunit sigma-70 [K03086]
* CVT27_26400: RNA polymerase sigma factor [K03086]
* CVT27_25515: RNA polymerase sigma factor WhiG [K02405]
